Steroid degradation - Kangiella sediminilitoris
KEGG pathway ksd00984
Organism: Kangiella sediminilitoris (Prokaryotes > Bacteria > other Gammaproteobacteria > Kangiella)
The steps and any description are KEGG's general ones. This genome's genes are matched to them by orthology.
Class: Metabolism > Xenobiotics biodegradation and metabolism

[Reactions]
  3-[(3aS,4S,5R,7aS)-5-Hydroxy-7a-methyl-1-oxooctahydro-1H-inden-4-yl]-3-oxopropanoyl-CoA => Acetyl-CoA + (3aS,4S,5R,7aS)-5-Hydroxy-7a-methyl-1-oxooctahydro-1H-indene-4-carboxyl-CoA. 3-[(3aS,4S,5R,7aS)-5-Hydroxy-7a-methyl-1-oxooctahydro-1H-inden-4-yl]-3-oxopropanoyl-CoA + CoA <=> (3aS,4S,5R,7aS)-5-Hydroxy-7a-methyl-1-oxooctahydro-1H-indene-4-carboxyl-CoA + Acetyl-CoA (R13479, EC 2.3.1.16). Catalysed by acetyl-CoA acyltransferase: KS2013_13, KS2013_596.
  9-Carboxy-6-methyl-3,7-dioxononanoyl-CoA => Acetyl-CoA + 7-Carboxy-4-methyl-5-oxoheptanoyl-CoA. 9-Carboxy-6-methyl-3,7-dioxononanoyl-CoA + CoA <=> 7-Carboxy-4-methyl-5-oxoheptanoyl-CoA + Acetyl-CoA (R13483, EC 2.3.1.16). Catalysed by acetyl-CoA acyltransferase: KS2013_13, KS2013_596.
  3,24-Dioxocholest-4-en-26-oyl-CoA => Propanoyl-CoA + 3-Oxochol-4-en-24-oyl-CoA. 3,24-Dioxocholest-4-en-26-oyl-CoA + CoA <=> 3-Oxochol-4-en-24-oyl-CoA + Propanoyl-CoA (R13467, EC 2.3.1.16). Catalysed by acetyl-CoA acyltransferase: KS2013_13, KS2013_596.
  3,22-Dioxochol-4-en-24-oyl-CoA => Acetyl-CoA + 3-Oxopregnene-20-carboxyl-CoA. 3,22-Dioxochol-4-en-24-oyl-CoA + CoA <=> 3-Oxopregnene-20-carboxyl-CoA + Acetyl-CoA (R13471, EC 2.3.1.16). Catalysed by acetyl-CoA acyltransferase: KS2013_13, KS2013_596.
